Pentose phosphate pathway in Thermosynechococcus sichuanensis E542

Class: Carbohydrate degradation. Proteins placed by automatic annotation (unreviewed entries).

Sub-pathway: D-ribose 5-phosphate from D-ribulose 5-phosphate (non-oxidative stage)
Step 1 of 1: ribose-5-phosphate isomerase (EC 5.3.1.6). Genes: rpiA (D3A95_01500, A0A7D6ERM7)
  aldehydo-D-ribose 5-phosphate = D-ribulose 5-phosphate [RHEA:14657]

Sub-pathway: D-glyceraldehyde 3-phosphate and beta-D-fructose 6-phosphate from D-ribose 5-phosphate and D-xylulose 5-phosphate (non-oxidative stage)
Step 2 of 3: transaldolase (EC 2.2.1.2). Genes: tal (D3A95_06875, A0A7D6IMV3)
  D-sedoheptulose 7-phosphate + D-glyceraldehyde 3-phosphate = D-erythrose 4-phosphate + beta-D-fructose 6-phosphate [RHEA:17053]

Sub-pathway: D-ribulose 5-phosphate from D-glucose 6-phosphate (oxidative stage)
Step 1 of 3: glucose-6-phosphate dehydrogenase (NADP(+)) (EC 1.1.1.49); glucose-6-phosphate dehydrogenase [NAD(P)(+)] (EC 1.1.1.363). Genes: zwf (D3A95_04840, A0A7D6IR65)
  D-glucose 6-phosphate + NADP(+) = 6-phospho-D-glucono-1,5-lactone + NADPH + H(+) [RHEA:15841]
Step 2 of 3: 6-phosphogluconolactonase (EC 3.1.1.31). Genes: pgl (D3A95_00900, A0A3B7MCX6)
  6-phospho-D-glucono-1,5-lactone + H2O = 6-phospho-D-gluconate + H(+) [RHEA:12556]
Step 3 of 3: phosphogluconate dehydrogenase (NADP(+)-dependent, decarboxylating) (EC 1.1.1.44). Genes: gndA (D3A95_05080, A0A7D6IQL0)
  6-phospho-D-gluconate + NADP(+) = D-ribulose 5-phosphate + CO2 + NADPH [RHEA:10116]
